Phytohormone action > signalling peptides > NCRP (non-cysteine-rich-peptide) category > CLE-TDIF-peptide activity > TDIF-peptide receptor (PXY)
Trifolium pratense, MapMan bin assignment (PLAZA 5.0)

Identifier: 11.10.1.9.2
Parent bin: Phytohormone action > signalling peptides > NCRP (non-cysteine-rich-peptide) category > CLE-TDIF-peptide activity

Genes assigned to this bin (1):
- TPR.G3640
